Organism: Schizosaccharomyces pombe

Inferred computationally, by protein orthology, from the curated human pathway; names of forms and residue numbers follow that pathway's proteins.

Steps in order:

1. PI(3,5)P2 is dephosphorylated to PI3P by SYNJ at the plasma membrane
Equation: H2O [cytosol] + PI(3,5)P2 [plasma membrane] => Pi [cytosol] + PI3P [plasma membrane]
Catalyst: SYNJs,OCRL [cytosol], phosphatidylinositol-3,5-bisphosphate 5-phosphatase activity (EC 3.1.3)
Where:
  PI(3,5)P2 = 1-phosphatidyl-1D-myo-inositol 3,5-bisphosphate(5-)
  PI3P = 1-phosphatidyl-1D-myo-inositol 3-phosphate(3-)
  SYNJs,OCRL = any of syj1(1-1573), Homologues of SYNJ2, OCRL (SPAC9G1.10c)
  Homologues of SYNJ2 = any of syj1(1-1496), syj2
Evidence (PubMed): 11084340, 10224048, 18093523
Leads to: step 3, step 2, step 11

2. PI3P is phosphorylated to PI(3,5)P2 by PIP5K1A/B at the plasma membrane
Equation: PI3P [plasma membrane] + ATP [cytosol] => ADP [cytosol] + PI(3,5)P2 [plasma membrane]
Catalyst: its3(1-562) [cytosol], 1-phosphatidylinositol-3-phosphate 5-kinase activity (EC 2.7.1.150)
Evidence (PubMed): 9660759
Leads to: step 1, step 4

3. PI3P is dephosphorylated to PI by SYNJ/MTMs at the plasma membrane
Equation: H2O [cytosol] + PI3P [plasma membrane] => PI [plasma membrane] + Pi [cytosol]
Catalyst: SYNJ/MTM(1) [cytosol], phosphatidylinositol-3-phosphate phosphatase activity (EC 3.1.3.64)
Where:
  PI = 1-phosphatidyl-1D-myo-inositol(1-)
  SYNJ/MTM(1) = any of MTM1 (SPAC19A8.03), MTMR1 (SPAC19A8.03), MTMR3 (SPAC19A8.03), syj1(1-1573), Homologues of SYNJ2
Evidence (PubMed): 16914545, 11302699, 12646134, 14660569, 15840652, 17008356, 10224048, 12118066, 11733541, 17651088, 11676921
Leads to: step 9, step 5

4. PI(3,5)P2 is dephosphorylated to PI5P by SYNJ/MTMs at the plasma membrane
Equation: H2O [cytosol] + PI(3,5)P2 [plasma membrane] => Pi [cytosol] + PI5P [plasma membrane]
Catalyst: SYNJ/MTM(1) [cytosol], phosphatidylinositol-3,5-bisphosphate 3-phosphatase activity (EC 3.1.3.95)
Where:
  PI5P = 1-phosphatidyl-1D-myo-inositol 5-phosphate(3-)
Evidence (PubMed): 16914545, 12646134, 10224048, 14660569, 15840652, 17008356, 12118066, 17651088, 11676921
Leads to: step 10

5. PI is phosphorylated to PI4P by PI4K2A/B at the plasma membrane
Equation: PI [plasma membrane] + ATP [cytosol] => ADP [cytosol] + PI4P [plasma membrane]
Catalyst: lsb6(1-479) [cytosol], 1-phosphatidylinositol 4-kinase activity (EC 2.7.1.67)
Where:
  PI4P = 1-phosphatidyl-1D-myo-inositol 4-phosphate
Evidence (PubMed): 11279162, 11923287, 12324459
Leads to: step 8, step 6

6. PI4P is phosphorylated to PI(4,5)P2 by PIP5K1A-C at the plasma membrane
Equation: PI4P [plasma membrane] + ATP [cytosol] => ADP [cytosol] + PIP2 [plasma membrane]
Catalyst: its3(1-562) [cytosol], 1-phosphatidylinositol-4-phosphate 5-kinase activity (EC 2.7.1.68)
Where:
  PIP2 = 1-phosphatidyl-1D-myo-inositol 4,5-bisphosphate(5-)
Evidence (PubMed): 9211928, 12422219, 16979564, 17245604, 15464023
Leads to: step 7
Leads on, in another pathway, to: PI(4,5)P2, PI(3,4)P2 and PI(3,4,5)P3 are dephosphorylated to PI5P, PI3P and PI(3,4)P by INPP5F at the endosome membrane; PI(4,5)P2 is hydrolysed to I(1,4,5)P3 and DAG by cytosolic PLC[2] at the plasma membrane; PI(4,5)P2 is hydrolysed to I(1,4,5)P3 and DAG by tethered PLC[1] at the plasma membrane

7. PI(4,5)P2 is dephosphorylated to PI4P by SYNJ/INPP5[1] at the plasma membrane
Equation: H2O [cytosol] + PIP2 [plasma membrane] => PI4P [plasma membrane] + Pi [cytosol]
Catalyst: SYNJ/INPP5(1) [cytosol], phosphatidylinositol-4,5-bisphosphate 5-phosphatase activity (EC 3.1.3.36)
Where:
  SYNJ/INPP5(1) = any of syj1(1-1573), Homologues of SYNJ2
Evidence (PubMed): 11084340, 10593988, 10224048, 10753883, 18093523, 12536145, 15080793, 9428629
Leads to: step 8, step 6

8. PI4P is dephosphorylated to PI by SYNJ at the plasma membrane
Equation: H2O [cytosol] + PI4P [plasma membrane] => PI [plasma membrane] + Pi [cytosol]
Catalyst: SYNJs,OCRL [cytosol], phosphatidylinositol phosphate 4-phosphatase activity
Evidence (PubMed): 11084340, 10224048, 18093523, 15080793
Leads to: step 9, step 5

9. PI is phosphorylated to PI5P by PIP5K1A/B at the plasma membrane
Equation: PI [plasma membrane] + ATP [cytosol] => ADP [cytosol] + PI5P [plasma membrane]
Catalyst: its3(1-562) [cytosol], 1-phosphatidylinositol-5-kinase activity (EC 2.7.1)
Evidence (PubMed): 9660759
Leads to: step 10

10. PI5P is phosphorylated to PI(4,5)P2 by PIP4K2 dimers at the plasma membrane
Equation: PI5P [plasma membrane] + ATP [cytosol] => ADP [cytosol] + PIP2 [plasma membrane]
Catalyst: PIP4K2 dimers [cytosol], 1-phosphatidylinositol-5-phosphate 4-kinase activity (EC 2.7.1.149)
Where:
  PIP4K2 dimers = any of PIP4K2A:PIP4K2A, PIP4K2A:PIP4K2B, PIP4K2B:PIP4K2B, PIP4K2A:PIP4K2C, PIP4K2C:PIP4K2C, PIP4K2B:PIP4K2C
  PIP4K2A:PIP4K2A = complex of 2 its3(2-406)
  PIP4K2A:PIP4K2B = complex of its3(1-416), its3(2-406)
  PIP4K2B:PIP4K2B = complex of 2 its3(1-416)
  PIP4K2A:PIP4K2C = complex of its3(2-406), its3(2-421)
  PIP4K2C:PIP4K2C = complex of 2 its3(2-421)
  PIP4K2B:PIP4K2C = complex of its3(1-416), its3(2-421)
Evidence (PubMed): 23758345, 25495341, 9367159, 18753295, 19896968
Leads to: step 7
Leads on, in another pathway, to: PI(4,5)P2, PI(3,4)P2 and PI(3,4,5)P3 are dephosphorylated to PI5P, PI3P and PI(3,4)P by INPP5F at the endosome membrane; PI(4,5)P2 is hydrolysed to I(1,4,5)P3 and DAG by cytosolic PLC[2] at the plasma membrane; PI(4,5)P2 is hydrolysed to I(1,4,5)P3 and DAG by tethered PLC[1] at the plasma membrane

11. PI3P is phosphorylated to PI(3,4)P2 by PIP4K2/5K1 at the plasma membrane
Equation: PI3P [plasma membrane] + ATP [cytosol] => PI(3,4)P2 [plasma membrane] + ADP [cytosol]
Catalyst: PIP4K2/5K1 [cytosol], 1-phosphatidylinositol-3-phosphate 4-kinase activity (EC 2.7.1)
Where:
  PI(3,4)P2 = 1-phosphatidyl-1D-myo-inositol 3,4-bisphosphate
  PIP4K2/5K1 = any of PIP4K2A:PIP4K2A, PIP4K2A:PIP4K2B, PIP4K2B:PIP4K2B, its3(1-562)
Evidence (PubMed): 9211928, 12422219, 9367159, 9660759, 11604140, 18753295, 19896968
Leads to: step 12

12. PI(3,4)P2 is phosphorylated to PI(3,4,5)P3 by PIP5K1A-C at the plasma membrane
Equation: PI(3,4)P2 [plasma membrane] + ATP [cytosol] => ADP [cytosol] + PIP3 [plasma membrane]
Catalyst: its3(1-562) [cytosol], phosphatidylinositol kinase activity
Where:
  PIP3 = 1-phosphatidyl-1D-myo-inositol 3,4,5-trisphosphate(7-)
Evidence (PubMed): 9211928, 12422219, 9660759, 11604140, 12847086

Members (6): SPAC19A8.03, SPAC9G1.10c, its3, lsb6, syj1, syj2

These steps make up the pathway: Synthesis of PIPs at the plasma membrane
Reactome R-SPO-1660499; GO: phosphatidylinositol biosynthetic process (GO:0006661)

Parent pathway: PI Metabolism

Evidence (PubMed): 9211928, 16399794, 12646134, 10224048, 9113989, 9660759, 12536145, 22647598, 11733541, 19896968